AGORA2 Eggerthella lenta 19C: Glycerophospholipid metabolism (part 2 of 2)
Organism: Eggerthella lenta 19C
149 reactions and 50 genes.

75. isohexadecanoyl-glycerol-3-phosphate O-acyltransferase, EC 2.3.1.15
   Glycerol 3-phosphate + H+ + fa6coa,Iso-C16:0 CoA Isohexadecanoyl-CoA => 1-isohexadecanoyl-sn-glycerol 3-phosphate (14-methyl-pentadecanoyl, iso-C16) + CoA  (cytosol)
   Genes: (Eggerthella_lenta_19C.CDS.606 or Eggerthella_lenta_19C.CDS.606_CDS) and (Eggerthella_lenta_19C.CDS.631_CDS or Eggerthella_lenta_19C.CDS.631)
   MetaNetX MNXR28667

76. isohexadecanoyl-1-acylglycerol-3-phosphate O-acyltransferase, EC 2.3.1.51
   1-isohexadecanoyl-sn-glycerol 3-phosphate (14-methyl-pentadecanoyl, iso-C16) + fa6coa,Iso-C16:0 CoA Isohexadecanoyl-CoA => CoA + H+ + 1,2-diisohexadecanoyl-sn-glycerol 3-phosphate (14-methyl-pentadecanoyl, iso-C16)  (cytosol)
   Genes: Eggerthella_lenta_19C.CDS.635_CDS or Eggerthella_lenta_19C.CDS.635
   MetaNetX MNXR28676

77. isohexadecanoyl-phosphatidate cytidylyltransferase, EC 2.7.7.41
   CTP + H+ + 1,2-diisohexadecanoyl-sn-glycerol 3-phosphate (14-methyl-pentadecanoyl, iso-C16) => CDP-1,2-diisohexadecanoylglycerol (14-methyl-pentadecanoyl, iso-C16) + Diphosphate  (cytosol)
   Genes: Eggerthella_lenta_19C.CDS.1899_CDS or Eggerthella_lenta_19C.CDS.1899
   MetaNetX MNXR80506

78. isohexadecanoyl-CDPdiacylglycerolsn-glycerol-3-phosphate 3-phosphatidyltransferase, EC 2.7.8.5
   CDP-1,2-diisohexadecanoylglycerol (14-methyl-pentadecanoyl, iso-C16) + Glycerol 3-phosphate => CMP + H+ + Phosphatidylglycerophosphate (14-methylpentadecanoyl, iso-C16)  (cytosol)
   Genes: Eggerthella_lenta_19C.CDS.98 or Eggerthella_lenta_19C.CDS.49_CDS or Eggerthella_lenta_19C.CDS.49 or Eggerthella_lenta_19C.CDS.98_CDS
   MetaNetX MNXR28721

79. isoheptadecanoyl-glycerol-3-phosphate O-acyltransferase, EC 2.3.1.15
   Glycerol 3-phosphate + fa11coa, Iso-C17:0 CoA Isoheptadecanoyl-CoA => 1-isoheptadecanoyl-sn-glycerol 3-phosphate (15-methyl-hexadecanoyl, iso-C17) + CoA  (cytosol)
   Genes: (Eggerthella_lenta_19C.CDS.631_CDS or Eggerthella_lenta_19C.CDS.631) and (Eggerthella_lenta_19C.CDS.606 or Eggerthella_lenta_19C.CDS.606_CDS)
   MetaNetX MNXR28662

80. isoheptadecanoyl-1-acylglycerol-3-phosphate O-acyltransferase, EC 2.3.1.51
   1-isoheptadecanoyl-sn-glycerol 3-phosphate (15-methyl-hexadecanoyl, iso-C17) + fa11coa, Iso-C17:0 CoA Isoheptadecanoyl-CoA => CoA + 1,2-diisoheptadecanoyl-sn-glycerol 3-phosphate (15-methyl-hexadecanoyl, iso-C17)  (cytosol)
   Genes: Eggerthella_lenta_19C.CDS.635 or Eggerthella_lenta_19C.CDS.635_CDS
   MetaNetX MNXR28672

81. isoheptadecanoyl-phosphatidate cytidylyltransferase, EC 2.7.7.41
   CTP + H+ + 1,2-diisoheptadecanoyl-sn-glycerol 3-phosphate (15-methyl-hexadecanoyl, iso-C17) => CDP-1,2-diisoheptadecanoylglycerol (15-methyl-hexadecanoyl, iso-C17) + Diphosphate  (cytosol)
   Genes: Eggerthella_lenta_19C.CDS.1899_CDS or Eggerthella_lenta_19C.CDS.1899
   MetaNetX MNXR80501

82. isoheptadecanoyl-CDPdiacylglycerolsn-glycerol-3-phosphate 3-phosphatidyltransferase, EC 2.7.8.5
   CDP-1,2-diisoheptadecanoylglycerol (15-methyl-hexadecanoyl, iso-C17) + Glycerol 3-phosphate => CMP + H+ + Phosphatidylglycerophosphate (15-methyl-hexadecanoyl, iso-C17)  (cytosol)
   Genes: Eggerthella_lenta_19C.CDS.98 or Eggerthella_lenta_19C.CDS.49_CDS or Eggerthella_lenta_19C.CDS.98_CDS or Eggerthella_lenta_19C.CDS.49
   MetaNetX MNXR28716

83. isoheptadecanoyl-Phosphatidylglycerophosphate phosphohydrolase, EC 3.1.3.27
   H2O + Phosphatidylglycerophosphate (15-methyl-hexadecanoyl, iso-C17) => Phosphatidylglycerol (15-methyl-hexadecanoyl, iso-C17) + phosphate  (cytosol)
   MetaNetX MNXR28722

84. isoheptadecanoyl-CDPdiacylglycerol-serine O-phosphatidyltransferase, EC 2.7.8.8
   CDP-1,2-diisoheptadecanoylglycerol (15-methyl-hexadecanoyl, iso-C17) + L-serine => CMP + H+ + Phosphatidylserine (15-methyl-hexadecanoyl, iso-C17)  (cytosol)
   MetaNetX MNXR28683

85. isoheptadecanoyl-phosphatidylserine decarboxylase, EC 4.1.1.65
   H+ + Phosphatidylserine (15-methyl-hexadecanoyl, iso-C17) => CO2 + Phosphatidylethanolamine (15-methyl-hexadecanoyl, iso-C17)  (cytosol)
   MetaNetX MNXR28689

86. glycerol-3-phosphate cytidylyltransferase, EC 2.7.7.39
   CTP + Glycerol 3-phosphate + H+ => CDPglycerol + Diphosphate  (cytosol)
   MetaNetX MNXR99874

87. Glycerol-3-Phosphate Dehydrogenase (NAD), EC 1.1.1.94
   Glycerol 3-phosphate + NAD+ <=> Dihydroxyacetone phosphate + H+ + NADH  (cytosol)
   Genes: (Eggerthella_lenta_19C.CDS.630_CDS or Eggerthella_lenta_19C.CDS.630) or (Eggerthella_lenta_19C.CDS.630_CDS or Eggerthella_lenta_19C.CDS.630)
   MetaNetX MNXR2438

88. Acyl-CoA:glycerone-phosphate O-acyltransferase
   Acyl coenzyme A + Dihydroxyacetone phosphate <=> 1-acylglycerone 3-phosphate(2-) + CoA + H+  (cytosol)
   Genes: Eggerthella_lenta_19C.CDS.1071 or Eggerthella_lenta_19C.CDS.1071_CDS

89. glycerol-3-phosphate dehydrogenase (NADP), EC 1.1.1.94
   Glycerol 3-phosphate + NADP+ => Dihydroxyacetone phosphate + H+ + NADPH  (cytosol)
   Genes: (Eggerthella_lenta_19C.CDS.630 or Eggerthella_lenta_19C.CDS.630_CDS) or (Eggerthella_lenta_19C.CDS.630 or Eggerthella_lenta_19C.CDS.630_CDS)
   Rhea 11099; KEGG R00844; MetaNetX MNXR99877

90. Phosphatidylserine syntase (n-C18:0), EC 2.7.8.8
   CDP-1,2-dioctadecanoylglycerol + L-serine => CMP + H+ + phosphatidylserine (dioctadecanoyl, n-C18:0)  (cytosol)
   MetaNetX MNXR69817

91. Phosphatidylserine decarboxylase (n-C18:0), EC 4.1.1.65
   H+ + phosphatidylserine (dioctadecanoyl, n-C18:0) => CO2 + phosphatidylethanolamine (dioctadecanoyl, n-C18:0)  (cytosol)
   MetaNetX MNXR69806

92. diacylglycerol kinase (n-C12:0), EC 2.7.1.107
   1,2-Diacyl-sn-glycerol (didodecanoyl, n-C12:0) + ATP => ADP + H+ + 1,2-didodecanoyl-sn-glycerol 3-phosphate  (cytosol)
   Genes: Eggerthella_lenta_19C.CDS.116_CDS or Eggerthella_lenta_19C.CDS.116
   MetaNetX MNXR94179

93. diacylglycerol kinase (n-C14:0), EC 2.7.1.107
   1,2-Diacyl-sn-glycerol (ditetradecanoyl, n-C14:0) + ATP => ADP + H+ + 1,2-ditetradecanoyl-sn-glycerol 3-phosphate  (cytosol)
   Genes: Eggerthella_lenta_19C.CDS.116_CDS or Eggerthella_lenta_19C.CDS.116
   MetaNetX MNXR94180

94. diacylglycerol kinase (n-C14:1), EC 2.7.1.107
   1,2-Diacyl-sn-glycerol (ditetradec-7-enoyl, n-C14:1) + ATP => ADP + H+ + 1,2-ditetradec-7-enoyl-sn-glycerol 3-phosphate  (cytosol)
   Genes: Eggerthella_lenta_19C.CDS.116 or Eggerthella_lenta_19C.CDS.116_CDS
   MetaNetX MNXR94181

95. diacylglycerol kinase (n-C16:0), EC 2.7.1.107
   1,2-Diacyl-sn-glycerol (dihexadecanoyl, n-C16:0) + ATP => ADP + H+ + 1,2-dihexadecanoyl-sn-glycerol 3-phosphate  (cytosol)
   Genes: Eggerthella_lenta_19C.CDS.116 or Eggerthella_lenta_19C.CDS.116_CDS
   MetaNetX MNXR82117

96. diacylglycerol kinase (n-C16:1), EC 2.7.1.107
   1,2-Diacyl-sn-glycerol (dihexadec-9-enoyl, n-C16:1) + ATP => ADP + H+ + 1,2-dihexadec-9-enoyl-sn-glycerol 3-phosphate  (cytosol)
   Genes: Eggerthella_lenta_19C.CDS.116_CDS or Eggerthella_lenta_19C.CDS.116
   MetaNetX MNXR94182

97. diacylglycerol kinase (n-C18:0), EC 2.7.1.107
   1,2-Diacyl-sn-glycerol (dioctadecanoyl, n-C18:0) + ATP => ADP + H+ + 1,2-dioctadecanoyl-sn-glycerol 3-phosphate  (cytosol)
   Genes: Eggerthella_lenta_19C.CDS.116 or Eggerthella_lenta_19C.CDS.116_CDS
   MetaNetX MNXR94183

98. diacylglycerol kinase (n-C18:1), EC 2.7.1.107
   1,2-Diacyl-sn-glycerol (dioctadec-11-enoyl, n-C18:1) + ATP => ADP + H+ + 1,2-dioctadec-11-enoyl-sn-glycerol 3-phosphate  (cytosol)
   Genes: Eggerthella_lenta_19C.CDS.116_CDS or Eggerthella_lenta_19C.CDS.116
   MetaNetX MNXR94184

99. dihydroxyacetone kinase, EC 2.7.1.29
   ATP + glycerone => ADP + Dihydroxyacetone phosphate + H+  (cytosol)
   Genes: (Eggerthella_lenta_19C.CDS.750 or Eggerthella_lenta_19C.CDS.750_CDS) or (Eggerthella_lenta_19C.CDS.749 or Eggerthella_lenta_19C.CDS.749_CDS) or (Eggerthella_lenta_19C.CDS.2492 or Eggerthella_lenta_19C.CDS.2492_CDS)
   MetaNetX MNXR1537

100. Ethanolamine-Phosphate Cytidylyltransferase, EC 2.7.7.14
   (2-Aminoethyl)phosphonate + CTP + H+ => CMP-2-aminoethylphosphonate + Diphosphate  (cytosol)
   Genes: Eggerthella_lenta_19C.CDS.2507 or Eggerthella_lenta_19C.CDS.2507_CDS

101. Glycerophosphodiester Phosphodiesterase (Glycerophosphocholine), EC 3.1.4.2, 3.1.4.46
   sn-Glycero-3-phosphocholine + H2O => Choline + Glycerol 3-phosphate + H+  (cytosol)
   Genes: Eggerthella_lenta_19C.CDS.1633 or Eggerthella_lenta_19C.CDS.1633_CDS
   Rhea 16064; KEGG R01030; MetaNetX MNXR100410

102. Choline dehydrogenase (NADP)
   Choline + NADP+ <=> betaine aldehyde + H+ + NADPH  (cytosol)
   Genes: Eggerthella_lenta_19C.CDS.1890_CDS or Eggerthella_lenta_19C.CDS.1890

103. anteisoheptadecanoyl-Diacylglycerol kinase, EC 2.7.1.107
   1,2-Dianteisoheptadecanoyl-sn-glycerol + ATP => ADP + H+ + 1,2-dianteisoheptadecanoyl-sn-glycerol 3-phosphate (14-methyl-hexadecanoyl, anteiso-C17)  (cytosol)
   Genes: Eggerthella_lenta_19C.CDS.116_CDS or Eggerthella_lenta_19C.CDS.116
   MetaNetX MNXR28711

104. anteisopentadecanoyl-Diacylglycerol kinase, EC 2.7.1.107
   1,2-Dianteisopentadecanoyl-sn-glycerol + ATP => ADP + H+ + 1,2-dianteisopentadecanoyl-sn-glycerol 3-phosphate (12-methyl-tetradecanoyl, anteiso-C15)  (cytosol)
   Genes: Eggerthella_lenta_19C.CDS.116 or Eggerthella_lenta_19C.CDS.116_CDS
   MetaNetX MNXR28714

105. isoheptadecanoyl-Diacylglycerol kinase, EC 2.7.1.107
   1,2-Diisoheptadecanoyl-sn-glycerol + ATP => ADP + H+ + 1,2-diisoheptadecanoyl-sn-glycerol 3-phosphate (15-methyl-hexadecanoyl, iso-C17)  (cytosol)
   Genes: Eggerthella_lenta_19C.CDS.116 or Eggerthella_lenta_19C.CDS.116_CDS
   MetaNetX MNXR28710

106. isohexadecanoyl-Diacylglycerol kinase, EC 2.7.1.107
   1,2-Diisohexadecanoyl-sn-glycerol + ATP => ADP + H+ + 1,2-diisohexadecanoyl-sn-glycerol 3-phosphate (14-methyl-pentadecanoyl, iso-C16)  (cytosol)
   Genes: Eggerthella_lenta_19C.CDS.116 or Eggerthella_lenta_19C.CDS.116_CDS
   MetaNetX MNXR28715

107. isopentadecanoyl-Diacylglycerol kinase, EC 2.7.1.107
   1,2-Diisopentadecanoyl-sn-glycerol + ATP => ADP + H+ + 1,2-diisopentadecanoyl-sn-glycerol 3-phosphate (13-methyl-tetradecanoyl, iso-C15)  (cytosol)
   Genes: Eggerthella_lenta_19C.CDS.116_CDS or Eggerthella_lenta_19C.CDS.116
   MetaNetX MNXR28713

108. isotetradecanoyl-Diacylglycerol kinase, EC 2.7.1.107
   1,2-Diisotetradecanoyl-sn-glycerol + ATP => ADP + H+ + 1,2-diisotetradecanoyl-sn-glycerol 3-phosphate (12-methyl-tridecanoyl, iso-C14)  (cytosol)
   Genes: Eggerthella_lenta_19C.CDS.116 or Eggerthella_lenta_19C.CDS.116_CDS
   MetaNetX MNXR28712

109. Lysolecithin 2,3-acylmutase
   2-Acyl-Sn-Glycero-3-Phosphocholine <=> lysophosphatidylcholine  (cytosol)
   Genes: Eggerthella_lenta_19C.CDS.1277_CDS or Eggerthella_lenta_19C.CDS.1277 or Eggerthella_lenta_19C.CDS.2035 or Eggerthella_lenta_19C.CDS.2035_CDS

110. Lysophospholipase L1 (2-acylglycerophosphoethanolamine, n-C12:0), EC 3.1.1.5
   1-Acyl-sn-glycero-3-phosphoethanolamine (n-C12:0) + H2O => laurate + sn-Glycero-3-phosphoethanolamine + H+  (cytosol)
   Genes: Eggerthella_lenta_19C.CDS.2984 or Eggerthella_lenta_19C.CDS.477 or Eggerthella_lenta_19C.CDS.477_CDS or Eggerthella_lenta_19C.CDS.2984_CDS
   MetaNetX MNXR94194

111. Glycerophosphodiester phosphodiesterase (Glycerophosphoethanolamine), EC 3.1.4.46
   sn-Glycero-3-phosphoethanolamine + H2O => Ethanolamine + Glycerol 3-phosphate + H+  (cytosol)
   Genes: Eggerthella_lenta_19C.CDS.1633 or Eggerthella_lenta_19C.CDS.1633_CDS
   MetaNetX MNXR2803

112. Lysophospholipase L1 (2-acylglycerophosphoethanolamine, n-C14:0), EC 3.1.1.5
   1-Acyl-sn-glycero-3-phosphoethanolamine (n-C14:0) + H2O => sn-Glycero-3-phosphoethanolamine + H+ + tetradecanoate (n-C14:0)  (cytosol)
   Genes: Eggerthella_lenta_19C.CDS.477_CDS or Eggerthella_lenta_19C.CDS.477 or Eggerthella_lenta_19C.CDS.2984_CDS or Eggerthella_lenta_19C.CDS.2984
   MetaNetX MNXR3277

113. Lysophospholipase L1 (2-acylglycerophosphoethanolamine, n-C14:1), EC 3.1.1.5
   1-Acyl-sn-glycero-3-phosphoethanolamine (n-C14:1) + H2O => sn-Glycero-3-phosphoethanolamine + H+ + tetradecenoate (n-C14:1)  (cytosol)
   Genes: Eggerthella_lenta_19C.CDS.2984 or Eggerthella_lenta_19C.CDS.2984_CDS or Eggerthella_lenta_19C.CDS.477_CDS or Eggerthella_lenta_19C.CDS.477
   MetaNetX MNXR94195

114. Lysophospholipase L1 (2-acylglycerophosphoethanolamine, n-C16:0), EC 3.1.1.5
   1-Acyl-sn-glycero-3-phosphoethanolamine (n-C16:0) + H2O => sn-Glycero-3-phosphoethanolamine + H+ + Hexadecanoate (n-C16:0)  (cytosol)
   Genes: Eggerthella_lenta_19C.CDS.2984 or Eggerthella_lenta_19C.CDS.2984_CDS or Eggerthella_lenta_19C.CDS.477_CDS or Eggerthella_lenta_19C.CDS.477
   MetaNetX MNXR3279

115. Lysophospholipase L1 (2-acylglycerophosphoethanolamine, n-C16:1), EC 3.1.1.5
   1-Acyl-sn-glycero-3-phosphoethanolamine (n-C16:1) + H2O => sn-Glycero-3-phosphoethanolamine + H+ + Hexadecenoate (n-C16:1)  (cytosol)
   Genes: Eggerthella_lenta_19C.CDS.2984 or Eggerthella_lenta_19C.CDS.477_CDS or Eggerthella_lenta_19C.CDS.477 or Eggerthella_lenta_19C.CDS.2984_CDS
   MetaNetX MNXR94196

116. Lysophospholipase L1 (2-acylglycerophosphoethanolamine, n-C18:0), EC 3.1.1.5
   1-Acyl-sn-glycero-3-phosphoethanolamine (n-C18:0) + H2O => sn-Glycero-3-phosphoethanolamine + H+ + octadecanoate (n-C18:0)  (cytosol)
   Genes: Eggerthella_lenta_19C.CDS.2984_CDS or Eggerthella_lenta_19C.CDS.477_CDS or Eggerthella_lenta_19C.CDS.477 or Eggerthella_lenta_19C.CDS.2984
   MetaNetX MNXR80382

117. Lysophospholipase L1 (2-acylglycerophosphoethanolamine, n-C18:1), EC 3.1.1.5
   1-Acyl-sn-glycero-3-phosphoethanolamine (n-C18:1) + H2O => sn-Glycero-3-phosphoethanolamine + H+ + octadecenoate (n-C18:1)  (cytosol)
   Genes: Eggerthella_lenta_19C.CDS.2984 or Eggerthella_lenta_19C.CDS.2984_CDS or Eggerthella_lenta_19C.CDS.477_CDS or Eggerthella_lenta_19C.CDS.477
   MetaNetX MNXR80383

118. Lysophospholipase L1 (2-acylglycerophosphoglycerol, n-C12:0), EC 3.1.1.5
   1-Acyl-sn-glycero-3-phosphoglycerol (n-C12:0) + H2O => laurate + Glycerophosphoglycerol + H+  (cytosol)
   Genes: Eggerthella_lenta_19C.CDS.2984_CDS or Eggerthella_lenta_19C.CDS.477_CDS or Eggerthella_lenta_19C.CDS.477 or Eggerthella_lenta_19C.CDS.2984
   MetaNetX MNXR94197

119. Glycerophosphodiester phosphodiesterase (Glycerophosphoglycerol), EC 3.1.4.46
   Glycerophosphoglycerol + H2O => Glycerol 3-phosphate + Glycerol + H+  (cytosol)
   Genes: Eggerthella_lenta_19C.CDS.1633_CDS or Eggerthella_lenta_19C.CDS.1633
   MetaNetX MNXR69183

120. Lysophospholipase L1 (2-acylglycerophosphoglycerol, n-C14:0), EC 3.1.1.5
   1-Acyl-sn-glycero-3-phosphoglycerol (n-C14:0) + H2O => Glycerophosphoglycerol + H+ + tetradecanoate (n-C14:0)  (cytosol)
   Genes: Eggerthella_lenta_19C.CDS.2984 or Eggerthella_lenta_19C.CDS.2984_CDS or Eggerthella_lenta_19C.CDS.477 or Eggerthella_lenta_19C.CDS.477_CDS
   MetaNetX MNXR94198

121. Lysophospholipase L1 (2-acylglycerophosphoglycerol, n-C14:1), EC 3.1.1.5
   1-Acyl-sn-glycero-3-phosphoglycerol (n-C14:1) + H2O => Glycerophosphoglycerol + H+ + tetradecenoate (n-C14:1)  (cytosol)
   Genes: Eggerthella_lenta_19C.CDS.477_CDS or Eggerthella_lenta_19C.CDS.477 or Eggerthella_lenta_19C.CDS.2984_CDS or Eggerthella_lenta_19C.CDS.2984
   MetaNetX MNXR94199

122. Lysophospholipase L1 (2-acylglycerophosphoglycerol, n-C16:0), EC 3.1.1.5
   1-Acyl-sn-glycero-3-phosphoglycerol (n-C16:0) + H2O => Glycerophosphoglycerol + H+ + Hexadecanoate (n-C16:0)  (cytosol)
   Genes: Eggerthella_lenta_19C.CDS.2984_CDS or Eggerthella_lenta_19C.CDS.477 or Eggerthella_lenta_19C.CDS.477_CDS or Eggerthella_lenta_19C.CDS.2984
   MetaNetX MNXR94200

123. Lysophospholipase L1 (2-acylglycerophosphoglycerol, n-C16:1), EC 3.1.1.5
   1-Acyl-sn-glycero-3-phosphoglycerol (n-C16:1) + H2O => Glycerophosphoglycerol + H+ + Hexadecenoate (n-C16:1)  (cytosol)
   Genes: Eggerthella_lenta_19C.CDS.477 or Eggerthella_lenta_19C.CDS.477_CDS or Eggerthella_lenta_19C.CDS.2984_CDS or Eggerthella_lenta_19C.CDS.2984
   MetaNetX MNXR94201

124. Lysophospholipase L1 (2-acylglycerophosphoglycerol, n-C18:0), EC 3.1.1.5
   1-Acyl-sn-glycero-3-phosphoglycerol (n-C18:0) + H2O => Glycerophosphoglycerol + H+ + octadecanoate (n-C18:0)  (cytosol)
   Genes: Eggerthella_lenta_19C.CDS.2984 or Eggerthella_lenta_19C.CDS.2984_CDS or Eggerthella_lenta_19C.CDS.477 or Eggerthella_lenta_19C.CDS.477_CDS
   MetaNetX MNXR94202

125. Lysophospholipase L1 (2-acylglycerophosphoglycerol, n-C18:1), EC 3.1.1.5
   1-Acyl-sn-glycero-3-phosphoglycerol (n-C18:1) + H2O => Glycerophosphoglycerol + H+ + octadecenoate (n-C18:1)  (cytosol)
   Genes: Eggerthella_lenta_19C.CDS.2984 or Eggerthella_lenta_19C.CDS.477 or Eggerthella_lenta_19C.CDS.477_CDS or Eggerthella_lenta_19C.CDS.2984_CDS
   MetaNetX MNXR69346

126. Lysophospholipase L2 (2-acylglycerophosphotidate, n-C12:0), EC 3.1.1.5
   2-dodecanoyl-sn-glycerol 3-phosphate + H2O => laurate + Glycerol 3-phosphate + 2 H+  (cytosol)
   Genes: Eggerthella_lenta_19C.CDS.2984 or Eggerthella_lenta_19C.CDS.477 or Eggerthella_lenta_19C.CDS.477_CDS or Eggerthella_lenta_19C.CDS.2984_CDS
   MetaNetX MNXR69347

127. Lysophospholipase L2 (2-acylglycerophosphotidate, n-C14:0), EC 3.1.1.5
   2-tetradecanoyl-sn-glycerol 3-phosphate + H2O => Glycerol 3-phosphate + 2 H+ + tetradecanoate (n-C14:0)  (cytosol)
   Genes: Eggerthella_lenta_19C.CDS.2984_CDS or Eggerthella_lenta_19C.CDS.477_CDS or Eggerthella_lenta_19C.CDS.477 or Eggerthella_lenta_19C.CDS.2984
   MetaNetX MNXR69348

128. Lysophospholipase L2 (2-acylglycerophosphotidate, n-C14:1), EC 3.1.1.5
   2-tetradec-7-enoyl-sn-glycerol 3-phosphate + H2O => Glycerol 3-phosphate + 2 H+ + tetradecenoate (n-C14:1)  (cytosol)
   Genes: Eggerthella_lenta_19C.CDS.2984 or Eggerthella_lenta_19C.CDS.477_CDS or Eggerthella_lenta_19C.CDS.477 or Eggerthella_lenta_19C.CDS.2984_CDS
   MetaNetX MNXR69349

129. Lysophospholipase L2 (2-acylglycerophosphotidate, n-C16:0), EC 3.1.1.5
   2-hexadecanoyl-sn-glycerol 3-phosphate + H2O => Glycerol 3-phosphate + 2 H+ + Hexadecanoate (n-C16:0)  (cytosol)
   Genes: Eggerthella_lenta_19C.CDS.2984 or Eggerthella_lenta_19C.CDS.477_CDS or Eggerthella_lenta_19C.CDS.477 or Eggerthella_lenta_19C.CDS.2984_CDS
   MetaNetX MNXR83224

130. Lysophospholipase L2 (2-acylglycerophosphotidate, n-C16:1), EC 3.1.1.5
   2-hexadec-9-enoyl-sn-glycerol 3-phosphate + H2O => Glycerol 3-phosphate + 2 H+ + Hexadecenoate (n-C16:1)  (cytosol)
   Genes: Eggerthella_lenta_19C.CDS.2984 or Eggerthella_lenta_19C.CDS.2984_CDS or Eggerthella_lenta_19C.CDS.477_CDS or Eggerthella_lenta_19C.CDS.477
   MetaNetX MNXR80385

131. Lysophospholipase L2 (2-acylglycerophosphotidate, n-C18:0), EC 3.1.1.5
   2-octadecanoyl-sn-glycerol 3-phosphate + H2O => Glycerol 3-phosphate + 2 H+ + octadecanoate (n-C18:0)  (cytosol)
   Genes: Eggerthella_lenta_19C.CDS.2984 or Eggerthella_lenta_19C.CDS.2984_CDS or Eggerthella_lenta_19C.CDS.477 or Eggerthella_lenta_19C.CDS.477_CDS
   MetaNetX MNXR83225

132. Lysophospholipase L2 (2-acylglycerophosphotidate, n-C18:1), EC 3.1.1.5
   2-octadec-11-enoyl-sn-glycerol 3-phosphate + H2O => Glycerol 3-phosphate + 2 H+ + octadecenoate (n-C18:1)  (cytosol)
   Genes: Eggerthella_lenta_19C.CDS.477 or Eggerthella_lenta_19C.CDS.477_CDS or Eggerthella_lenta_19C.CDS.2984_CDS or Eggerthella_lenta_19C.CDS.2984
   MetaNetX MNXR69352

133. Lysophospholipase L2 (2-acylglycerophosphoethanolamine, n-C12:0), EC 3.1.1.5
   2-Acyl-sn-glycero-3-phosphoethanolamine (n-C12:0) + H2O => laurate + sn-Glycero-3-phosphoethanolamine + H+  (cytosol)
   Genes: Eggerthella_lenta_19C.CDS.2984_CDS or Eggerthella_lenta_19C.CDS.477 or Eggerthella_lenta_19C.CDS.477_CDS or Eggerthella_lenta_19C.CDS.2984
   MetaNetX MNXR94217

134. Lysophospholipase L2 (2-acylglycerophosphoethanolamine, n-C14:0), EC 3.1.1.5
   2-Acyl-sn-glycero-3-phosphoethanolamine (n-C14:0) + H2O => sn-Glycero-3-phosphoethanolamine + H+ + tetradecanoate (n-C14:0)  (cytosol)
   Genes: Eggerthella_lenta_19C.CDS.477 or Eggerthella_lenta_19C.CDS.477_CDS or Eggerthella_lenta_19C.CDS.2984_CDS or Eggerthella_lenta_19C.CDS.2984
   MetaNetX MNXR3312

135. Lysophospholipase L2 (2-acylglycerophosphoethanolamine, n-C14:1), EC 3.1.1.5
   2-Acyl-sn-glycero-3-phosphoethanolamine (n-C14:1) + H2O => sn-Glycero-3-phosphoethanolamine + H+ + tetradecenoate (n-C14:1)  (cytosol)
   Genes: Eggerthella_lenta_19C.CDS.2984 or Eggerthella_lenta_19C.CDS.477_CDS or Eggerthella_lenta_19C.CDS.477 or Eggerthella_lenta_19C.CDS.2984_CDS
   MetaNetX MNXR94218

136. Lysophospholipase L2 (2-acylglycerophosphoethanolamine, n-C16:0), EC 3.1.1.5
   2-Acyl-sn-glycero-3-phosphoethanolamine (n-C16:0) + H2O => sn-Glycero-3-phosphoethanolamine + H+ + Hexadecanoate (n-C16:0)  (cytosol)
   Genes: Eggerthella_lenta_19C.CDS.477 or Eggerthella_lenta_19C.CDS.477_CDS or Eggerthella_lenta_19C.CDS.2984_CDS or Eggerthella_lenta_19C.CDS.2984
   MetaNetX MNXR69370

137. Lysophospholipase L2 (2-acylglycerophosphoethanolamine, n-C16:1), EC 3.1.1.5
   2-Acyl-sn-glycero-3-phosphoethanolamine (n-C16:1) + H2O => sn-Glycero-3-phosphoethanolamine + H+ + Hexadecenoate (n-C16:1)  (cytosol)
   Genes: Eggerthella_lenta_19C.CDS.477 or Eggerthella_lenta_19C.CDS.477_CDS or Eggerthella_lenta_19C.CDS.2984_CDS or Eggerthella_lenta_19C.CDS.2984
   MetaNetX MNXR94219

138. Lysophospholipase L2 (2-acylglycerophosphoethanolamine, n-C18:0), EC 3.1.1.5
   2-Acyl-sn-glycero-3-phosphoethanolamine (n-C18:0) + H2O => sn-Glycero-3-phosphoethanolamine + H+ + octadecanoate (n-C18:0)  (cytosol)
   Genes: Eggerthella_lenta_19C.CDS.2984_CDS or Eggerthella_lenta_19C.CDS.477_CDS or Eggerthella_lenta_19C.CDS.477 or Eggerthella_lenta_19C.CDS.2984
   MetaNetX MNXR69371

139. Lysophospholipase L2 (2-acylglycerophosphoethanolamine, n-C18:1), EC 3.1.1.5
   2-Acyl-sn-glycero-3-phosphoethanolamine (n-C18:1) + H2O => sn-Glycero-3-phosphoethanolamine + H+ + octadecenoate (n-C18:1)  (cytosol)
   Genes: Eggerthella_lenta_19C.CDS.2984_CDS or Eggerthella_lenta_19C.CDS.477 or Eggerthella_lenta_19C.CDS.477_CDS or Eggerthella_lenta_19C.CDS.2984
   MetaNetX MNXR94220

140. Lysophospholipase L2 (2-acylglycerophosphoglycerol, n-C12:0), EC 3.1.1.5
   2-Acyl-sn-glycero-3-phosphoglycerol (n-C12:0) + H2O => laurate + Glycerophosphoglycerol + H+  (cytosol)
   Genes: Eggerthella_lenta_19C.CDS.2984 or Eggerthella_lenta_19C.CDS.477 or Eggerthella_lenta_19C.CDS.477_CDS or Eggerthella_lenta_19C.CDS.2984_CDS
   MetaNetX MNXR94221

141. Lysophospholipase L2 (2-acylglycerophosphoglycerol, n-C14:0), EC 3.1.1.5
   2-Acyl-sn-glycero-3-phosphoglycerol (n-C14:0) + H2O => Glycerophosphoglycerol + H+ + tetradecanoate (n-C14:0)  (cytosol)
   Genes: Eggerthella_lenta_19C.CDS.477_CDS or Eggerthella_lenta_19C.CDS.477 or Eggerthella_lenta_19C.CDS.2984_CDS or Eggerthella_lenta_19C.CDS.2984
   MetaNetX MNXR94222

142. Lysophospholipase L2 (2-acylglycerophosphoglycerol, n-C14:1), EC 3.1.1.5
   2-Acyl-sn-glycero-3-phosphoglycerol (n-C14:1) + H2O => Glycerophosphoglycerol + H+ + tetradecenoate (n-C14:1)  (cytosol)
   Genes: Eggerthella_lenta_19C.CDS.2984 or Eggerthella_lenta_19C.CDS.477 or Eggerthella_lenta_19C.CDS.477_CDS or Eggerthella_lenta_19C.CDS.2984_CDS
   MetaNetX MNXR94223

143. Lysophospholipase L2 (2-acylglycerophosphoglycerol, n-C16:0), EC 3.1.1.5
   2-Acyl-sn-glycero-3-phosphoglycerol (n-C16:0) + H2O => Glycerophosphoglycerol + H+ + Hexadecanoate (n-C16:0)  (cytosol)
   Genes: Eggerthella_lenta_19C.CDS.2984_CDS or Eggerthella_lenta_19C.CDS.477_CDS or Eggerthella_lenta_19C.CDS.477 or Eggerthella_lenta_19C.CDS.2984
   MetaNetX MNXR94224

144. Lysophospholipase L2 (2-acylglycerophosphoglycerol, n-C16:1), EC 3.1.1.5
   2-Acyl-sn-glycero-3-phosphoglycerol (n-C16:1) + H2O => Glycerophosphoglycerol + H+ + Hexadecenoate (n-C16:1)  (cytosol)
   Genes: Eggerthella_lenta_19C.CDS.2984_CDS or Eggerthella_lenta_19C.CDS.477_CDS or Eggerthella_lenta_19C.CDS.477 or Eggerthella_lenta_19C.CDS.2984
   MetaNetX MNXR94225

145. Lysophospholipase L2 (2-acylglycerophosphoglycerol, n-C18:0), EC 3.1.1.5
   2-Acyl-sn-glycero-3-phosphoglycerol (n-C18:0) + H2O => Glycerophosphoglycerol + H+ + octadecanoate (n-C18:0)  (cytosol)
   Genes: Eggerthella_lenta_19C.CDS.2984 or Eggerthella_lenta_19C.CDS.477_CDS or Eggerthella_lenta_19C.CDS.477 or Eggerthella_lenta_19C.CDS.2984_CDS
   MetaNetX MNXR94226

146. Lysophospholipase L2 (2-acylglycerophosphoglycerol, n-C18:1), EC 3.1.1.5
   2-Acyl-sn-glycero-3-phosphoglycerol (n-C18:1) + H2O => Glycerophosphoglycerol + H+ + octadecenoate (n-C18:1)  (cytosol)
   Genes: Eggerthella_lenta_19C.CDS.2984 or Eggerthella_lenta_19C.CDS.2984_CDS or Eggerthella_lenta_19C.CDS.477 or Eggerthella_lenta_19C.CDS.477_CDS
   MetaNetX MNXR94227

147. CTP:N-methylethanolamine-phosphate cytidylyltransferase
   N-methylethanolaminium phosphate(1-) + CTP + H+ <=> CDP-N-methylethanolamine + Diphosphate  (cytosol)
   Genes: Eggerthella_lenta_19C.CDS.2938 or Eggerthella_lenta_19C.CDS.1243_CDS or Eggerthella_lenta_19C.CDS.2938_CDS or Eggerthella_lenta_19C.CDS.1243

148. Phosphoethanolamine Cytidyltransferase, EC 2.7.7.14
   CTP + O-phosphonatoethanaminium(1-) + H+ => CDP-ethanolamine(1-) + Diphosphate  (cytosol)
   Genes: Eggerthella_lenta_19C.CDS.2507 or Eggerthella_lenta_19C.CDS.2507_CDS
   Rhea 24595; KEGG R02038; MetaNetX MNXR102498

149. Alkyl Acylglycerol Phosphoethanolamine Transferase
   1-alkyl 2-acylglycerol + CDP-ethanolamine(1-) + H+ => 1-alkyl 2-acylglycerol 3-phosphoethanolamine + CMP + H2O  (cytosol)
   Genes: Eggerthella_lenta_19C.CDS.2156 or Eggerthella_lenta_19C.CDS.2156_CDS